Phospholipid biosynthesis in Epidermidibacterium keratini EPI-7

Genome GCF_009834025.1 (Actinomycetota); 5 of 8 orthologous groups present.

- PlsC, 1-acyl-sn-glycerol-3-phosphate acyltransferase (COG0204; EC 2.3.1.51): EK0264_RS02000 (WP_225984063.1, 257 aa), EK0264_RS05560 (WP_159543712.1, 319 aa), EK0264_RS07215 (WP_159544218.1, 320 aa), EK0264_RS16950 (WP_159546924.1, 251 aa), EK0264_RS17520 (WP_225983956.1, 234 aa), EK0264_RS18345 (WP_225983977.1, 270 aa)
  a 1-acyl-sn-glycero-3-phosphate + an acyl-CoA = a 1,2-diacyl-sn-glycero-3-phosphate + CoA
- CdsA, CDP-diglyceride synthetase (COG0575; EC 2.7.7.41): EK0264_RS17295 (WP_225983946.1, 295 aa)
  a 1,2-diacyl-sn-glycero-3-phosphate + CTP + H(+) = a CDP-1,2-diacyl-sn-glycerol + diphosphate
- Psd, Phosphatidylserine decarboxylase (COG0688; EC 4.1.1.65): EK0264_RS16155 (WP_159547611.1, 223 aa)
  a 1,2-diacyl-sn-glycero-3-phospho-L-serine + H(+) = a 1,2-diacyl-sn-glycero-3-phosphoethanolamine + CO2
- PgsA, Phosphatidylglycerophosphate synthase (COG0558; EC 2.7.8.5): EK0264_RS01365 (WP_159542200.1, 251 aa), EK0264_RS07625 (WP_159544357.1, 253 aa), EK0264_RS17615 (WP_159547035.1, 210 aa), EK0264_RS19100 (WP_225984004.1, 200 aa)
  a CDP-1,2-diacyl-sn-glycerol + sn-glycerol 3-phosphate = a 1,2-diacyl-sn-glycero-3-phospho-(1'-sn-glycero-3'-phosphate) + CMP + H(+)
- PgpB, Membrane-associated phospholipid phosphatase (COG0671; EC 3.1.3.27): EK0264_RS02545 (WP_159542593.1, 226 aa)
  a 1,2-diacyl-sn-glycero-3-phospho-(1'-sn-glycero-3'-phosphate) + H2O = a 1,2-diacyl-sn-glycero-3-phospho-(1'-sn-glycerol) + phosphate
Not found in this genome: PlsB (COG2937), Cls (COG1502), PgpA (COG1267)
